Organism: Pyrobaculum islandicum DSM 4184. Proteins placed by automatic annotation (unreviewed entries).

Sub-pathway: L-valine from pyruvate
Step 1 of 4: acetolactate synthase (EC 2.2.1.6). Genes: Pisl_0554 (A1RS00)
  2 pyruvate + H(+) = (2S)-2-acetolactate + CO2 [RHEA:25249]

Pathway: L-valine biosynthesis (amino-acid biosynthesis) in Pyrobaculum islandicum DSM 4184.
